Purine synthesis in Lachnospiraceae nov ERR1203950
Subsystem of AGORA2 Lachnospiraceae nov ERR1203950, a genome-scale metabolic model of Lachnospiraceae nov ERR1203950, version 2.01. It holds 11 reactions and 10 genes.
Reactions are grouped by the subsystem they have in other AGORA2 strains.

1. adenylsuccinate lyase, EC 4.3.2.2
   N6-(1,2-Dicarboxyethyl)-AMP <-> AMP + Fumarate  (cytoplasm)
   Genes: ERR1203950.contigs.RAST.CDS.1980
   Rhea 16856; KEGG R01083; MetaNetX MNXR95493

2. adenylosuccinate lyase, EC 4.3.2.2
   (S)-2-[5-Amino-1-(5-phospho-D-ribosyl)imidazole-4-carboxamido]succinate <-> 5-Amino-1-(5-Phospho-D-ribosyl)imidazole-4-carboxamide + Fumarate  (cytoplasm)
   Genes: ERR1203950.contigs.RAST.CDS.1980
   MetaNetX MNXR95494

3. Phosphoribosylaminoimidazolecarboxamide Formyltransferase, EC 2.1.2.3
   10-Formyltetrahydrofolate + 5-Amino-1-(5-Phospho-D-ribosyl)imidazole-4-carboxamide <-> 5-Formamido-1-(5-phospho-D-ribosyl)imidazole-4-carboxamide + 5,6,7,8-Tetrahydrofolate  (cytoplasm)
   Genes: ERR1203950.contigs.RAST.CDS.654 and ERR1203950.contigs.RAST.CDS.654
   Rhea 22195; KEGG R04560; MetaNetX MNXR95639

4. IMP Cyclohydrolase, EC 2.1.2.3, 3.5.4.10
   H2O + IMP <-> 5-Formamido-1-(5-phospho-D-ribosyl)imidazole-4-carboxamide  (cytoplasm)
   Genes: ERR1203950.contigs.RAST.CDS.654 and ERR1203950.contigs.RAST.CDS.654
   Rhea 18448; KEGG R01127; MetaNetX MNXR100783

5. Glutamine Phosphoribosyldiphosphate Amidotransferase, EC 2.4.2.14
   L-glutamine + H2O + 5-Phospho-alpha-D-ribose 1-diphosphate -> L-glutamate + Diphosphate + 5-Phospho-beta-D-ribosylamine  (cytoplasm)
   Genes: ERR1203950.contigs.RAST.CDS.619 or ERR1203950.contigs.RAST.CDS.1986
   Rhea 14908; KEGG R01072; MetaNetX MNXR100287

6. phosphoribosylglycinamide synthetase, EC 6.3.4.13
   ATP + Glycine + 5-Phospho-beta-D-ribosylamine -> ADP + N1-(5-Phospho-D-ribosyl)glycinamide + H+ + phosphate  (cytoplasm)
   Genes: ERR1203950.contigs.RAST.CDS.2122
   MetaNetX MNXR69784

7. phosphoribosylglycinamide formyltransferase, irreversible, EC 2.1.2.2
   10-Formyltetrahydrofolate + N1-(5-Phospho-D-ribosyl)glycinamide -> N2-Formyl-N1-(5-phospho-D-ribosyl)glycinamide + H+ + 5,6,7,8-Tetrahydrofolate  (cytoplasm)
   Genes: ERR1203950.contigs.RAST.CDS.2121
   MetaNetX MNXR2551

8. Phosphoribosylformylglycinamidine Synthase, EC 6.3.5.3
   ATP + N2-Formyl-N1-(5-phospho-D-ribosyl)glycinamide + L-glutamine + H2O -> ADP + 2-(Formamido)-N1-(5-phospho-D-ribosyl)acetamidine + L-glutamate + H+ + phosphate  (cytoplasm)
   Genes: ERR1203950.contigs.RAST.CDS.608 and unknown gene and ERR1203950.contigs.RAST.CDS.608
   MetaNetX MNXR103165

9. phosphoribosylaminoimidazole synthase, EC 6.3.3.1
   ATP + 2-(Formamido)-N1-(5-phospho-D-ribosyl)acetamidine -> ADP + 5-amino-1-(5-phospho-D-ribosyl)imidazole + 2 H+ + phosphate  (cytoplasm)
   Genes: ERR1203950.contigs.RAST.CDS.2120
   MetaNetX MNXR103157

10. Phosphoribosylaminoimidazole carboxylase, EC 4.1.1.21
   5-amino-1-(5-phospho-D-ribosyl)imidazole + ATP + Bicarbonate -> 5-amino-1-(5-phospho-D-ribosyl)imidazole-4-carboxylate + ADP + H+ + phosphate  (cytoplasm)
   Genes: ERR1203950.contigs.RAST.CDS.2119 and unknown gene
   MetaNetX MNXR79878

11. phosphoribosylaminoimidazolesuccinocarboxamide synthase, EC 6.3.2.6
   5-amino-1-(5-phospho-D-ribosyl)imidazole-4-carboxylate + L-aspartate + ATP -> (S)-2-[5-Amino-1-(5-phospho-D-ribosyl)imidazole-4-carboxamido]succinate + ADP + H+ + phosphate  (cytoplasm)
   Genes: ERR1203950.contigs.RAST.CDS.2757
   MetaNetX MNXR103158